Cell cycle organisation > DNA replication > telomere replication > telomere integrity maintenance complex > component TEN1
Utricularia gibba, MapMan bin assignment (PLAZA 5.0)

Identifier: 13.2.5.2.2
Parent bin: Cell cycle organisation > DNA replication > telomere replication > telomere integrity maintenance complex

Genes assigned to this bin (1):
- unitig_46.g18696
